Aminobenzoate degradation - Endosymbiont of unidentified scaly snail isolate Monju
KEGG pathway enm00627
Organism: Endosymbiont of unidentified scaly snail isolate Monju (Prokaryotes > Bacteria > other Gammaproteobacteria > unclassified Gammaproteobacteria)
Derived from the reference map by orthology, which does not show that the pathway is active here.
Class: Metabolism > Xenobiotics biodegradation and metabolism

[Reactions]
* Benzoyl phosphate => Benzoate. Benzoyl phosphate + H2O <=> Benzoate + Orthophosphate (R01421, EC 3.6.1.7). Catalysed by acylphosphatase: acyP (EBS_1211).
* Phenol => 4-Hydroxybenzoate. 4-Hydroxybenzoate <=> Phenol + CO2 (R01238, EC 4.1.1.61). Catalysed by flavin prenyltransferase: ubiX (EBS_0554).
